# Galactose metabolism - Leisingera methylohalidivorans
KEGG pathway lmd00052
Organism: Leisingera methylohalidivorans (Prokaryotes > Bacteria > Alphaproteobacteria > Leisingera)
Derived from the reference map by orthology, which does not show that the pathway is active here.
Only part of this genome's gene assignments is listed here.
Class: Metabolism > Carbohydrate metabolism

Reactions
- UDP-alpha-D-galactose <=> UDP-glucose. UDP-glucose <=> UDP-alpha-D-galactose (R00291, EC 5.1.3.2). Catalysed by UDP-glucose 4-epimerase: METH_19780.
- D-Galactonate => 2-Dehydro-3-deoxy-D-galactonate. D-Galactonate <=> 2-Dehydro-3-deoxy-D-galactonate + H2O (R03033, EC 4.2.1.6). Catalysed by galactonate dehydratase: METH_02110, METH_21995.
- 2-Dehydro-3-deoxy-D-galactonate => 2-Dehydro-3-deoxy-6-phospho-D-galactonate. ATP + 2-Dehydro-3-deoxy-D-galactonate <=> ADP + 2-Dehydro-3-deoxy-6-phospho-D-galactonate (R03387, EC 2.7.1.58). Catalysed by 2-dehydro-3-deoxygalactonokinase: METH_14190.
- Galactitol => D-Tagatose. Galactitol + NAD+ <=> D-Tagatose + NADH + H+ (R02928, EC 1.1.1.16). Catalysed by galactitol 2-dehydrogenase / sorbitol dehydrogenase: METH_16205.
- D-Tagatose 6-phosphate <=> D-Tagatose 1,6-bisphosphate. D-Tagatose 6-phosphate + ATP <=> D-Tagatose 1,6-bisphosphate + ADP (R03236, EC 2.7.1.11). Catalysed by 6-phosphofructokinase 2: METH_23160.
- D-Tagatose 6-phosphate <=> D-Tagatose 1,6-bisphosphate. CTP + D-Tagatose 6-phosphate <=> CDP + D-Tagatose 1,6-bisphosphate (R03237, EC 2.7.1.11). Catalysed by 6-phosphofructokinase 2: METH_23160.
- D-Tagatose 6-phosphate <=> D-Tagatose 1,6-bisphosphate. UTP + D-Tagatose 6-phosphate <=> UDP + D-Tagatose 1,6-bisphosphate (R03238, EC 2.7.1.11). Catalysed by 6-phosphofructokinase 2: METH_23160.
- D-Tagatose 6-phosphate <=> D-Tagatose 1,6-bisphosphate. ITP + D-Tagatose 6-phosphate <=> IDP + D-Tagatose 1,6-bisphosphate (R03239, EC 2.7.1.11). Catalysed by 6-phosphofructokinase 2: METH_23160.
- alpha-D-Glucose <=> alpha-D-Glucose 6-phosphate. ATP + alpha-D-Glucose <=> ADP + alpha-D-Glucose 6-phosphate (R01786, EC 2.7.1.2). Catalysed by glucokinase: METH_14100.
- D-Glucose 1-phosphate <=> UDP-glucose. UTP + D-Glucose 1-phosphate <=> Diphosphate + UDP-glucose (R00289, EC 2.7.7.9). Catalysed by UTP--glucose-1-phosphate uridylyltransferase: METH_19785.
- D-Glucose 1-phosphate <=> alpha-D-Glucose 6-phosphate (R00959, EC 5.4.2.2). Catalysed by phosphomannomutase / phosphoglucomutase: METH_05200.
